Thymidylate biosynthesis in Chimaeribacter arupi DSM 115072

Genome GCF_030582835.1 (Gammaproteobacteria); 4 of 7 orthologous groups present.

- Dcd, dCTP deaminase (COG0717; EC 3.5.4.13): P0E69_RS07600 (WP_072928419.1, 193 aa)
  dCTP + H2O + H(+) = dUTP + NH4(+)
- Dut, dUTP pyrophosphatase (dUTPase) (COG0756; EC 3.6.1.23): P0E69_RS19570 (WP_072931508.1, 152 aa)
  dUTP + H2O = dUMP + diphosphate + H(+)
- ThyA, Thymidylate synthase (COG0207; EC 2.1.1.45): P0E69_RS04105 (WP_072932574.1, 264 aa)
  dUMP + (6R)-5,10-methylene-5,6,7,8-tetrahydrofolate = 7,8-dihydrofolate + dTMP
- Tmk, Thymidylate kinase (COG0125; EC 2.7.4.9): P0E69_RS12300 (WP_072925406.1, 211 aa)
  dTMP + ATP = dTDP + ADP
Not found in this genome: NrdD (COG1328), Dut2 (COG4508), ThyX (COG1351)
